One subsystem of Gut microbiome atlas model msp_0162, a genome-scale metabolic model of unclassified Blautia (metagenomic species pangenome msp_0162): 5 reactions.
The model file names no subsystems; reactions are grouped by the subsystem or pathway that their identifiers have in BiGG, VMH, KEGG or MetaCyc, so a group may be only a fragment of its pathway.

1. beta-D-Galactosyl-1,4-beta-D-glucosylceramide galactohydrolase, EC 3.2.1.23
   H2O + LacCer → beta D-Galactose + Glucocerebroside  (cytosol)

2. D-Glucosyl-N-acylsphingosine glucohydrolase, EC 3.2.1.45
   H2O + Glucocerebroside → D-Glucose + Ceramide  (cytosol)

3. Acylneuraminyl hydrolase, EC 3.2.1.18
   H2O + GM4 → Neu5Ac + Cerebroside  (cytosol)

4. beta-D-Galactosyl-1,4-beta-D-glucosylceramide galactohydrolase, EC 3.2.1.23
   H2O + LacCer → Galactose + Glucocerebroside  (cytosol)

5. Digalactosylceramide galactohydrolase, EC 3.2.1.22
   H2O + Digalactosylceramide → Galactose + Cerebroside  (cytosol)

Subsystem: Sphingolipid metabolism